Pathway: Sulfur metabolism - Kitasatospora albolonga
KEGG pathway kab00920
Organism: Kitasatospora albolonga (Prokaryotes > Bacteria > Actinomycetota > Kitasatospora)
Derived from the reference map by orthology, which does not show that the pathway is active here.
Class: Metabolism > Energy metabolism

Assimilatory sulfate reduction, sulfate => H2S (module M00176, complete in this genome)
1. Sulfate <=> Adenylyl sulfate. ATP + Sulfate <=> Diphosphate + Adenylyl sulfate (R00529, EC 2.7.7.4). Catalysed by sulfate adenylyltransferase subunit 1: B7C62_30175; sulfate adenylyltransferase subunit 2: B7C62_30180.
2. Adenylyl sulfate => 3'-Phosphoadenylyl sulfate. ATP + Adenylyl sulfate <=> ADP + 3'-Phosphoadenylyl sulfate (R00509, EC 2.7.1.25). Catalysed by adenylylsulfate kinase: B7C62_30185.
3. 3'-Phosphoadenylyl sulfate => Sulfite. Thioredoxin + 3'-Phosphoadenylyl sulfate <=> Thioredoxin disulfide + Sulfite + Adenosine 3',5'-bisphosphate (R02021, EC 1.8.4.8). Catalysed by phosphoadenosine phosphosulfate reductase: B7C62_30190.
4. Sulfite <=> Hydrogen sulfide. Hydrogen sulfide + 6 Oxidized ferredoxin + 3 H2O <=> Sulfite + 6 Reduced ferredoxin + 6 H+ (R00859, EC 1.8.7.1). Catalysed by sulfite reductase (ferredoxin): B7C62_30200.

Cysteine biosynthesis, serine => cysteine (module M00021, complete in this genome)
1. L-Serine => O-Acetyl-L-serine. L-Serine + Acetyl-CoA <=> O-Acetyl-L-serine + CoA (R00586, EC 2.3.1.30). Catalysed by serine O-acetyltransferase: B7C62_03595.
2. O-Acetyl-L-serine + Hydrogen sulfide => L-Cysteine. O-Acetyl-L-serine + Hydrogen sulfide <=> L-Cysteine + Acetate (R00897, EC 2.5.1.47). Catalysed by cysteine synthase: B7C62_03590.

Further reactions
O-Succinyl-L-homoserine + Hydrogen sulfide => Succinate + L-Homocysteine. O-Succinyl-L-homoserine + Hydrogen sulfide <=> L-Homocysteine + Succinate (R01288, EC 2.5.1.48). Catalysed by cystathionine gamma-synthase: B7C62_23460.
Thiosulfate => Sulfite. Thiosulfate + Cyanide ion <=> Sulfite + Thiocyanate (R01931, EC 2.8.1.1). Catalysed by thiosulfate/3-mercaptopyruvate sulfurtransferase: B7C62_19090, B7C62_28665.
L-Homoserine => O-Succinyl-L-homoserine. Succinyl-CoA + L-Homoserine <=> CoA + O-Succinyl-L-homoserine (R01777, EC 2.3.1.46). Catalysed by homoserine O-acetyltransferase/O-succinyltransferase: B7C62_01270.
Taurine => Sulfite. Taurine + 2-Oxoglutarate + Oxygen <=> Sulfite + Aminoacetaldehyde + Succinate + CO2 (R05320, EC 1.14.11.17). Catalysed by taurine dioxygenase: B7C62_21270.
Alkanesulfonate => Sulfite. Alkanesulfonate + Reduced FMN + Oxygen <=> Aldehyde + FMN + Sulfite + H2O (R07210, EC 1.14.14.5). Catalysed by FMN reductase: B7C62_06235, B7C62_16370; alkanesulfonate monooxygenase: B7C62_02640, B7C62_06225.
Dimethyl sulfone => Methanesulfonic acid. Dimethyl sulfone + 2 Reduced FMN + 2 Oxygen <=> Methanesulfonic acid + Formaldehyde + 2 FMN + 2 H2O (R10203, EC 1.14.14.35). Catalysed by dimethylsulfone monooxygenase: B7C62_06245.
Methanesulfonic acid => Sulfite. Methanesulfonic acid + Reduced FMN + Oxygen <=> FMN + Sulfite + H2O + Formaldehyde (R10206, EC 1.14.14.34, 1.14.14.5). Catalysed by FMN reductase: B7C62_06235, B7C62_16370; alkanesulfonate monooxygenase: B7C62_02640, B7C62_06225.

Other genes on the map
B7C62_21260: glycine/betaine ABC transporter substrate-binding protein [K15551]
B7C62_21255: ABC transporter permease [K15552]
B7C62_21265: ABC transporter [K10831; EC 7.6.2.7]
B7C62_02635: ABC transporter substrate-binding protein [K15553]
B7C62_30170: sulfate ABC transporter substrate-binding protein [K15553]
B7C62_30435: ABC transporter substrate-binding protein [K15553]
B7C62_02625: ABC transporter permease [K15554]
B7C62_30160: sulfate ABC transporter permease [K15554]
B7C62_30440: ABC transporter permease [K15554]
B7C62_02630: sulfonate ABC transporter ATP-binding protein [K15555; EC 7.6.2.14]
B7C62_30165: sulfate ABC transporter ATP-binding protein [K15555; EC 7.6.2.14]
B7C62_30445: sulfonate ABC transporter ATP-binding protein [K15555; EC 7.6.2.14]

Modules complete in this genome
Cysteine biosynthesis, serine => cysteine (M00021)
Assimilatory sulfate reduction, sulfate => H2S (M00176)
